Dimethylallyl diphosphate biosynthesis in Aspergillus violaceofuscus CBS 115571

Class: Isoprenoid biosynthesis. Proteins placed by automatic annotation (unreviewed entries).

Sub-pathway: dimethylallyl diphosphate from isopentenyl diphosphate
Step 1 of 1: isopentenyl-diphosphate Delta-isomerase (EC 5.3.3.2). Genes: BO99DRAFT_470239 (A0A2V5HI02), BO99DRAFT_151666 (A0A2V5HNN3)
  isopentenyl diphosphate = dimethylallyl diphosphate [RHEA:23284]
